Organism: Panicum hallii
Source: MapMan bin assignment (PLAZA 5.0)

Genes assigned to this bin (3):
- Pahal.3G189000
- Pahal.5G202600
- Pahal.5G452700

MapMan bin: Cellular respiration > oxidative phosphorylation > ATP synthase complex > peripheral MF1 subcomplex > subunit beta
Identifier: 2.4.6.2.2
Parent bin: Cellular respiration > oxidative phosphorylation > ATP synthase complex > peripheral MF1 subcomplex
